Propanoate metabolism - Caenorhabditis elegans (nematode)
KEGG pathway cel00640
Organism: Caenorhabditis elegans (nematode) (Eukaryotes > Animals > other Ecdysozoa > Nematodes)
The steps and any description are KEGG's general ones. This genome's genes are matched to them by orthology.
Class: Metabolism > Carbohydrate metabolism

[Propanoyl-CoA metabolism, propanoyl-CoA => succinyl-CoA (module M00741, complete in this genome)]
1. Propanoyl-CoA => (S)-Methylmalonyl-CoA. ATP + Propanoyl-CoA + HCO3- <=> ADP + Orthophosphate + (S)-Methylmalonyl-CoA (R01859, EC 6.4.1.3). Catalysed by propionyl-CoA carboxylase alpha subunit: pcca-1 (CELE_F27D9.5); propionyl-CoA carboxylase beta subunit: pccb-1 (CELE_F52E4.1).
2. (S)-Methylmalonyl-CoA <=> (R)-Methylmalonyl-CoA. (R)-Methylmalonyl-CoA <=> (S)-Methylmalonyl-CoA (R02765, EC 5.1.99.1). Catalysed by methylmalonyl-CoA/ethylmalonyl-CoA epimerase: mce-1 (CELE_D2030.5).
3. (R)-Methylmalonyl-CoA <=> Succinyl-CoA (R00833, EC 5.4.99.2). Catalysed by methylmalonyl-CoA mutase: mmcm-1 (CELE_ZK1058.1).

[Malonate semialdehyde pathway, propanoyl-CoA => acetyl-CoA (module M00013, partly present)]
1. Propanoyl-CoA <=> Propenoyl-CoA. Propanoyl-CoA + Oxygen <=> Propenoyl-CoA + Hydrogen peroxide (R12356, EC 1.3.3.6). Catalysed by acyl-CoA oxidase: acox-1.5 (CELE_C48B4.1), acox-1.1 (CELE_F08A8.1), acox-1.2 (CELE_F08A8.2), acox-1.3 (CELE_F08A8.3), acox-1.4 (CELE_F08A8.4), acox-3 (CELE_F58F9.7), acox-1.6 (CELE_F59F4.1).
2. Propenoyl-CoA <=> 3-Hydroxypropionyl-CoA. 3-Hydroxypropionyl-CoA <=> Propenoyl-CoA + H2O (R03045, EC 4.2.1.17). Catalysed by enoyl-CoA hydratase: ech-6 (CELE_T05G5.6), ech-7 (CELE_Y105E8A.4); enoyl-CoA hydratase / long-chain 3-hydroxyacyl-CoA dehydrogenase: ech-1.1 (CELE_C29F3.1), ech-1.2 (CELE_T08B2.7).
3. 3-Hydroxypropionyl-CoA => 3-Hydroxypropanoate. 3-Hydroxypropanoate + CoA <=> 3-Hydroxypropionyl-CoA + H2O (R03158, EC 3.1.2.4). Catalysed by 3-hydroxyisobutyryl-CoA hydrolase: hach-1 (CELE_F09F7.4).
4. 3-Hydroxypropanoate <=> 3-Oxopropanoate. Reaction R01608. No gene is listed for this step.
5. 3-Oxopropanoate => Acetyl-CoA. 3-Oxopropanoate + CoA + NAD+ <=> Acetyl-CoA + CO2 + NADH + H+ (R00705, EC 1.2.1.18, 1.2.1.27). Catalysed by malonate-semialdehyde dehydrogenase (acetylating) / methylmalonate-semialdehyde dehydrogenase: alh-8 (CELE_F13D12.4). Alternatively: 3-Oxopropanoate + CoA + NADP+ <=> Acetyl-CoA + CO2 + NADPH + H+ (R00706, EC 1.2.1.18). Catalysed by malonate-semialdehyde dehydrogenase (acetylating) / methylmalonate-semialdehyde dehydrogenase: alh-8.

[Further reactions]
(2S,3R)-3-Hydroxybutane-1,2,3-tricarboxylate <=> Succinate. (2S,3R)-3-Hydroxybutane-1,2,3-tricarboxylate <=> Pyruvate + Succinate (R00409, EC 4.1.3.30). Catalysed by isocitrate/methylisocitrate lyase: icl-1 (CELE_C05E4.9).
Propanoyl-CoA <=> Propionyladenylate. Propionyladenylate + CoA <=> AMP + Propanoyl-CoA (R00926, EC 6.2.1.1). Catalysed by acetyl-CoA synthetase: acs-19 (CELE_C36A4.9).
Propionyladenylate <=> Propanoate. ATP + Propanoate <=> Diphosphate + Propionyladenylate (R01354, EC 6.2.1.1). Catalysed by acetyl-CoA synthetase: acs-19.
Thiamin diphosphate + 2-Oxobutanoate => 2-(alpha-Hydroxypropyl)thiamine diphosphate. 2-Oxobutanoate + Thiamin diphosphate <=> 2-(alpha-Hydroxypropyl)thiamine diphosphate + CO2 (R10996, EC 1.2.4.4). Catalysed by 2-oxoisovalerate dehydrogenase E1 component subunit alpha: bckd-1A (CELE_Y39E4A.3); 2-oxoisovalerate dehydrogenase E1 component subunit beta: bckd-1B (CELE_F27D4.5).
2-(alpha-Hydroxypropyl)thiamine diphosphate + Enzyme N6-(lipoyl)lysine <=> Enzyme N6-(S-propyldihydrolipoyl)lysine + Thiamin diphosphate (R10997, EC 1.2.4.4). Catalysed by 2-oxoisovalerate dehydrogenase E1 component subunit alpha: bckd-1A; 2-oxoisovalerate dehydrogenase E1 component subunit beta: bckd-1B.
Enzyme N6-(S-propyldihydrolipoyl)lysine => Enzyme N6-(dihydrolipoyl)lysine + Propanoyl-CoA. Propanoyl-CoA + Enzyme N6-(dihydrolipoyl)lysine <=> CoA + Enzyme N6-(S-propyldihydrolipoyl)lysine (R10998, EC 2.3.1.168). Catalysed by 2-oxoisovalerate dehydrogenase E2 component (dihydrolipoyl transacylase): dbt-1 (CELE_ZK669.4).
Enzyme N6-(dihydrolipoyl)lysine => Enzyme N6-(lipoyl)lysine. Enzyme N6-(dihydrolipoyl)lysine + NAD+ <=> Enzyme N6-(lipoyl)lysine + NADH + H+ (R07618, EC 1.8.1.4). Catalysed by dihydrolipoyl dehydrogenase: dld-1 (CELE_LLC1.3).
beta-Alanine <=> 3-Oxopropanoate. beta-Alanine + 2-Oxoglutarate <=> 3-Oxopropanoate + L-Glutamate (R00908, EC 2.6.1.19). Catalysed by 4-aminobutyrate aminotransferase / (S)-3-amino-2-methylpropionate transaminase: gta-1 (CELE_K04D7.3).
Acetyl-CoA => Malonyl-CoA. ATP + Acetyl-CoA + HCO3- <=> ADP + Orthophosphate + Malonyl-CoA (R00742, EC 6.4.1.2). Catalysed by acetyl-CoA carboxylase / biotin carboxylase 1: pod-2 (CELE_W09B6.1).
Malonyl-CoA => Acetyl-CoA. Malonyl-CoA <=> Acetyl-CoA + CO2 (R00233, EC 4.1.1.9). Catalysed by malonyl-CoA decarboxylase: mlcd-1 (CELE_F35G12.1).
(S)-Methylmalonyl-CoA => Propanoyl-CoA. (S)-Methylmalonyl-CoA <=> Propanoyl-CoA + CO2 (R00923, EC 4.1.1.-). Catalysed by ethylmalonyl-CoA/methylmalonyl-CoA decarboxylase: C32E8.9 (CELE_C32E8.9).
(S)-Methylmalonate semialdehyde => Propanoyl-CoA. (S)-Methylmalonate semialdehyde + CoA + NAD+ <=> Propanoyl-CoA + CO2 + NADH + H+ (R00935, EC 1.2.1.27). Catalysed by malonate-semialdehyde dehydrogenase (acetylating) / methylmalonate-semialdehyde dehydrogenase: alh-8.
Succinate <=> Succinyl-CoA. GTP + Succinate + CoA <=> GDP + Orthophosphate + Succinyl-CoA (R00432, EC 6.2.1.4). Catalysed by succinyl-CoA synthetase alpha subunit: sucl-1 (CELE_C05G5.4), sucl-2 (CELE_F23H11.3); succinyl-CoA synthetase beta subunit: sucg-1 (CELE_C50F7.4), suca-1 (CELE_F47B10.1).
2-Hydroxybutanoic acid <=> 2-Oxobutanoate. 2-Hydroxybutanoic acid + NAD+ <=> 2-Oxobutanoate + NADH + H+ (R01000, EC 1.1.1.27). Catalysed by L-lactate dehydrogenase: ldh-1 (CELE_F13D12.2).

[Modules complete in this genome]
Propanoyl-CoA metabolism, propanoyl-CoA => succinyl-CoA (M00741)
